AGORA2 Enterococcus faecalis ERR1203928: Plant polysaccharide degradation
Organism: Enterococcus faecalis ERR1203928
3 reactions.

1. Beta-2-1 fructan degradation, extracellular, EC 3.2.1.65
   2 H2O + Kestose (2 fru, 1 glc inulin-type fructo-oligosaccharide) → 2 D-Fructose + D-glucose  (extracellular space)

2. Beta-2-1 fructan degradation, extracellular, EC 3.2.1.65
   4 H2O + Kestopentaose (4 fru, 1 glc inulin-type fructo-oligosaccharide) → 4 D-Fructose + D-glucose  (extracellular space)

3. Beta-2-1 fructan degradation, extracellular, EC 3.2.1.65
   3 H2O + Kestotetraose (3 fru, 1 glc inulin-type fructo-oligosaccharide) → 3 D-Fructose + D-glucose  (extracellular space)